Clusters of the STRING functional association network
Organism: Pseudoalteromonas piscicida

LytTR DNA-binding domain, and Histidine kinase: KJY91620.1, KJY91621.1, KJY91672.1, KJY91302.1, KJY91303.1, KJY91304.1, KJY90231.1, KJY86606.1
Mixed, incl. Anticodon-binding, and Quinoprotein alcohol dehydrogenase-like superfamily: pilF, rodZ, hisS, KJY92213.1, bamB
Mixed, incl. BlaR1 peptidase M56, and Penicillinase repressor: KJY91613.1, KJY91614.1, KJY91615.1, KJY91616.1, KJY91617.1, KJY91618.1, rlmI, KJY85430.1, KJY85431.1, KJY83814.1
Peptidase M23, and Acetyltransferase (GNAT) domain: KJY91613.1, KJY91615.1, KJY91616.1, KJY91617.1, KJY91618.1
Mixed, incl. Histidine metabolic process, and Dipeptidylpeptidase IV, N-terminal domain: KJY91956.1, KJY91957.1, KJY91958.1, KJY91636.1, hutH, hutU, hutC, hutI, hutG, rraA, KJY91220.1, KJY91221.1, mcp-4, KJY90319.1, KJY89357.1, KJY87206.1, KJY87207.1, KJY87208.1, hutH-2, KJY85549.1, KJY85550.1
Histidine metabolic process, and Ureohydrolase: KJY91636.1, hutH, hutU, hutC, hutI, hutG, rraA, KJY91220.1, KJY91221.1, mcp-4, KJY90319.1, KJY89357.1, hutH-2, KJY85549.1, KJY85550.1
Formate metabolic process: KJY91636.1, hutH, hutU, hutC, hutI, KJY90319.1, KJY89357.1, hutH-2, KJY85549.1, KJY85550.1
Amidohydrolase family: KJY91636.1, KJY90319.1, KJY89357.1, KJY85549.1, KJY85550.1
Histidine metabolism: hutH, hutU, hutC, hutI, hutH-2
Mixed, incl. Ureohydrolase, and Nuclease inhibitor activity: hutG, rraA, KJY91220.1, KJY91221.1, mcp-4
Mixed, incl. HIT domain, and Peptidase M28: KJY91956.1, KJY91957.1, KJY91958.1, KJY87206.1, KJY87207.1, KJY87208.1
Mixed, incl. Amino sugar and nucleotide sugar metabolism, and Gfo/Idh/MocA-like oxidoreductase, N-terminal: KJY92883.1, KJY91545.1, nagA, KJY91547.1, KJY91548.1, nagB, KJY90425.1, KJY90427.1, KJY90159.1, KJY90160.1, gnl, KJY90213.1, kdgK, KJY90215.1, KJY90216.1, KJY90217.1, KJY90218.1, KJY90219.1, glmM, glmS, KJY88577.1, KJY88578.1, KJY88000.1, KJY88001.1, KJY88002.1, KJY88003.1, KJY88004.1, KJY88005.1, KJY88006.1, KJY88007.1, KJY88008.1, cutC, KJY86965.1, KJY86967.1, agaR, gatZ-kbaZ, agaS, nagK, agaA, KJY86974.1, glmU, KJY85793.1, pnuC, KJY85795.1, KJY85796.1, KJY85797.1, KJY85798.1, KJY85799.1, KJY85779.1, glk-2, nag096, KJY84779.1
Mixed, incl. Amino sugar and nucleotide sugar metabolism, and SIS domain: KJY91545.1, nagA, KJY91547.1, KJY91548.1, nagB, KJY90425.1, KJY90427.1, KJY90159.1, KJY90160.1, gnl, KJY90213.1, kdgK, KJY90215.1, KJY90216.1, KJY90217.1, KJY90218.1, KJY90219.1, glmM, glmS, KJY88577.1, KJY88578.1, KJY88008.1, cutC, KJY86965.1, KJY86967.1, agaR, gatZ-kbaZ, agaS, nagK, agaA, KJY86974.1, glmU, KJY85779.1, glk-2, nag096, KJY84779.1
Mixed, incl. Amino sugar and nucleotide sugar metabolism, and N-acetylglucosamine metabolic process: KJY91545.1, nagA, KJY91547.1, KJY91548.1, nagB, KJY90425.1, KJY90427.1, KJY90159.1, KJY90160.1, glmM, glmS, KJY88008.1, cutC, KJY86965.1, KJY86967.1, agaR, gatZ-kbaZ, agaS, nagK, agaA, KJY86974.1, glmU, KJY85779.1, glk-2, nag096, KJY84779.1
Mixed, incl. Other glycan degradation, and N-acetylglucosamine metabolic process: KJY90425.1, KJY90427.1, KJY90159.1, KJY90160.1, cutC, KJY86965.1, KJY86967.1, agaR, gatZ-kbaZ, agaS, nagK, agaA, KJY86974.1, KJY85779.1, glk-2, nag096, KJY84779.1
Other glycan degradation, and Fucose transmembrane transport: KJY90425.1, KJY90427.1, KJY90159.1, KJY90160.1, cutC, KJY84779.1
N-acetylglucosamine metabolic process, and DeoR C-terminal sensor domain: agaR, gatZ-kbaZ, agaS, nagK, agaA
Amino sugar and nucleotide sugar metabolism: nagA, nagB, glmM, glmS, KJY88008.1, glmU
Mixed, incl. RpiR-like, SIS domain, and Lactone biosynthetic process: gnl, KJY90213.1, kdgK, KJY90215.1, KJY90216.1, KJY90217.1, KJY90218.1, KJY90219.1
Mixed, incl. Gfo/Idh/MocA-like oxidoreductase, N-terminal, and Choline/ethanolamine kinase: KJY92883.1, KJY88000.1, KJY88001.1, KJY88002.1, KJY88003.1, KJY88004.1, KJY88005.1, KJY88006.1, KJY88007.1, KJY85793.1, pnuC, KJY85795.1, KJY85796.1, KJY85797.1, KJY85798.1, KJY85799.1
Mixed, incl. GMC oxidoreductase, and Xylose isomerase-like TIM barrel: KJY88001.1, KJY88002.1, KJY88003.1, KJY88004.1, KJY88005.1, KJY88006.1
Mixed, incl. Choline/ethanolamine kinase, and Nucleotidyl transferase: KJY85793.1, pnuC, KJY85795.1, KJY85796.1, KJY85797.1, KJY85798.1, KJY85799.1
Mixed, incl. Ion channel, and CoA-binding: KJY90842.1, yfiQ, kch, KJY85708.1, KJY85709.1, KJY85710.1
Mixed, incl. Organic phosphonate catabolic process, and UbiC transcription regulator-associated: KJY92193.1, KJY92194.1, phnW, KJY90396.1, KJY90397.1, KJY90398.1, phnX, KJY90400.1, ligT, KJY85775.1, KJY85679.1
Mixed, incl. Organic phosphonate catabolic process, and UbiC transcription regulator-associated: phnW, KJY90396.1, KJY90397.1, KJY90398.1, phnX, KJY90400.1
Mixed, incl. PhoH-like protein, and GTP metabolic process: ubiF, phoH, ybeY, corC, lnt
Mixed, incl. Regulation of intracellular signal transduction, and Thiazole synthase activity: KJY92193.1, KJY92194.1, ligT, KJY85775.1, KJY85679.1
Mixed, incl. Polysaccharide deacetylase, and Peptidyl-prolyl cis-trans isomerase, PpiC-type: KJY92308.1, ppiC, hupB, ppiD, KJY88038.1, KJY87037.1, KJY87038.1, KJY85544.1
Polysaccharide biosynthetic process, and O-Antigen nucleotide sugar biosynthesis: galE, KJY90443.1, KJY90444.1, KJY90445.1, KJY90446.1, KJY90447.1, KJY90448.1, KJY90449.1, KJY90450.1, KJY90452.1, KJY90453.1, KJY90454.1, KJY90455.1, KJY90456.1, KJY90457.1, ugd, wza, KJY90462.1, etk-wzc, KJY90464.1, KJY90465.1, KJY90466.1, KJY90467.1, KJY90468.1, KJY90469.1, KJY90470.1, KJY90471.1, KJY90472.1, KJY90473.1, KJY90474.1, KJY90475.1, KJY90521.1, KJY90476.1, KJY90477.1, galU, KJY89643.1
Polysaccharide biosynthetic process, and O-Antigen nucleotide sugar biosynthesis: galE, KJY90448.1, KJY90449.1, KJY90450.1, KJY90452.1, KJY90453.1, KJY90454.1, KJY90455.1, KJY90456.1, KJY90457.1, ugd, wza, KJY90462.1, etk-wzc, KJY90464.1, KJY90465.1, KJY90466.1, KJY90467.1, KJY90468.1, KJY90469.1, KJY90470.1, KJY90471.1, KJY90472.1, KJY90473.1, KJY90474.1, KJY90475.1, KJY90521.1, KJY90476.1, KJY90477.1, galU, KJY89643.1
Polysaccharide biosynthetic process, and UDP-N-acetylglucosamine 2-epimerase activity: KJY90452.1, KJY90454.1, KJY90455.1, KJY90456.1, KJY90457.1, wza, KJY90462.1, etk-wzc, KJY90464.1, KJY90465.1, KJY90466.1, KJY90467.1, KJY90468.1, KJY90469.1, KJY90470.1, KJY90471.1, KJY90472.1, KJY90473.1, KJY90474.1, KJY90475.1, KJY90521.1, KJY90476.1, KJY90477.1
Polysaccharide biosynthetic process, and Protein dephosphorylation: wza, KJY90462.1, etk-wzc, KJY90464.1, KJY90465.1, KJY90466.1, KJY90467.1, KJY90468.1, KJY90469.1, KJY90470.1, KJY90471.1, KJY90472.1, KJY90473.1, KJY90474.1, KJY90475.1, KJY90521.1, KJY90476.1, KJY90477.1
Polysaccharide biosynthetic process, and UDP-N-acetylglucosamine 2-epimerase activity: KJY90467.1, KJY90468.1, KJY90469.1, KJY90471.1, KJY90472.1, KJY90473.1, KJY90474.1, KJY90475.1, KJY90521.1, KJY90476.1, KJY90477.1
Mixed, incl. Lipid translocation, and Glycosyl transferases group 1: KJY90468.1, KJY90469.1, KJY90471.1, KJY90473.1, KJY90474.1
Mixed, incl. DegT/DnrJ/EryC1/StrS aminotransferase family, and NAD dependent epimerase/dehydratase family: KJY90467.1, KJY90475.1, KJY90521.1, KJY90476.1, KJY90477.1
O-Antigen nucleotide sugar biosynthesis: KJY90452.1, KJY90454.1, KJY90455.1, KJY90456.1, KJY90457.1
Sulfotransferase family, and Glycosyltransferase Family 4: KJY90443.1, KJY90444.1, KJY90445.1, KJY90446.1, KJY90447.1
Mixed, incl. Nucleotide-sugar metabolic process, and Thiamin diphosphate-binding fold: pseB, PseC, fadD, KJY92885.1, KJY92941.1, neuB, KJY92942.1, KJY92887.1, gmhA, KJY92889.1, KJY92890.1, tktA, tktA-2, KJY92892.1, KJY92893.1, KJY92894.1, KJY92895.1, KJY92896.1, KJY92897.1, KJY92944.1, KJY92898.1, KJY92899.1, KJY92900.1, KJY92901.1, KJY92902.1, KJY92903.1
Mixed, incl. NAD dependent epimerase/dehydratase family, and Thiamin diphosphate-binding fold: KJY92887.1, gmhA, KJY92889.1, KJY92890.1, tktA, tktA-2, KJY92892.1, KJY92893.1, KJY92894.1, KJY92895.1, KJY92896.1, KJY92897.1, KJY92944.1, KJY92898.1, KJY92899.1, KJY92900.1, KJY92901.1, KJY92902.1, KJY92903.1
Mixed, incl. NAD dependent epimerase/dehydratase family, and Thiamin diphosphate-binding fold: KJY92887.1, gmhA, KJY92889.1, KJY92890.1, tktA, tktA-2, KJY92892.1, KJY92893.1, KJY92894.1, KJY92895.1, KJY92896.1
